Pantothenate and CoA biosynthesis - Acidilobus saccharovorans
KEGG pathway asc00770
Organism: Acidilobus saccharovorans (Prokaryotes > Archaea > Thermoproteota > Acidilobus)
The steps and any description are KEGG's general ones. This genome's genes are matched to them by orthology.
Only part of this genome's gene assignments is listed here.
Class: Metabolism > Metabolism of cofactors and vitamins

[Coenzyme A biosynthesis, archaea, 2-oxoisovalerate => 4-phosphopantoate => CoA (module M00914, partly present)]
(1) 3-Methyl-2-oxobutanoic acid => 2-Dehydropantoate. 5,10-Methylenetetrahydrofolate + 3-Methyl-2-oxobutanoic acid + H2O <=> Tetrahydrofolate + 2-Dehydropantoate (R01226, EC 2.1.2.11). Catalysed by 3-methyl-2-oxobutanoate hydroxymethyltransferase: ASAC_1243.
(2) 2-Dehydropantoate <=> (R)-Pantoate. (R)-Pantoate + NADP+ <=> 2-Dehydropantoate + NADPH + H+ (R02472, EC 1.1.1.169). Catalysed by 2-dehydropantoate 2-reductase: ASAC_1244.
(3) (R)-Pantoate => (R)-4-Phosphopantoate. ATP + (R)-Pantoate <=> ADP + (R)-4-Phosphopantoate (R09378, EC 2.7.1.169). Catalysed by pantoate kinase: ASAC_0273.
(4) (R)-4-Phosphopantoate => D-4'-Phosphopantothenate. ATP + (R)-4-Phosphopantoate + beta-Alanine <=> AMP + Diphosphate + D-4'-Phosphopantothenate (R09379, EC 6.3.2.36). Catalysed by 4-phosphopantoate---beta-alanine ligase: ASAC_0272.
(5) D-4'-Phosphopantothenate => (R)-4'-Phosphopantothenoyl-L-cysteine. CTP + D-4'-Phosphopantothenate + L-Cysteine <=> CMP + Diphosphate + (R)-4'-Phosphopantothenoyl-L-cysteine (R04231, EC 6.3.2.5). Catalysed by phosphopantothenoylcysteine decarboxylase / phosphopantothenate---cysteine ligase: ASAC_0275.
(6) (R)-4'-Phosphopantothenoyl-L-cysteine => Pantetheine 4'-phosphate. (R)-4'-Phosphopantothenoyl-L-cysteine <=> Pantetheine 4'-phosphate + CO2 (R03269, EC 4.1.1.36). Catalysed by phosphopantothenoylcysteine decarboxylase / phosphopantothenate---cysteine ligase: ASAC_0275.
(7) Pantetheine 4'-phosphate <=> Dephospho-CoA. Reaction R03035.
(8) Dephospho-CoA => CoA. GTP + Dephospho-CoA <=> GDP + CoA (R12608, EC 2.7.1.237). Catalysed by GTP-dependent dephospho-CoA kinase: ASAC_1120.

[Further reactions]
L-Aspartate => beta-Alanine. L-Aspartate <=> beta-Alanine + CO2 (R00489, EC 4.1.1.11). Catalysed by tyrosine decarboxylase / aspartate 1-decarboxylase: ASAC_0977.
(S)-2-Acetolactate => (R)-2,3-Dihydroxy-3-methylbutanoate. (R)-2,3-Dihydroxy-3-methylbutanoate + NADP+ <=> (S)-2-Acetolactate + NADPH + H+ (R04439, EC 1.1.1.86). Catalysed by ketol-acid reductoisomerase: ASAC_1365.
